PpGpp biosynthesis in Terrisporobacter othiniensis

Class: Purine metabolism. Proteins placed by automatic annotation (unreviewed entries).

Sub-pathway: ppGpp from GTP
Step 1 of 2: GTP diphosphokinase (EC 2.7.6.5). Genes: QX51_08370 (A0A0B3VXA4)
  GTP + ATP = guanosine 3'-diphosphate 5'-triphosphate + AMP [RHEA:22088]

Not placed at a step:
Other members. Genes: QX51_10770 (A0A0B3W3H8), QX51_13445 (A0A0B3WPK5), QX51_04490 (A0A0B3WU61)
